A KEGG organism pathway
Organism: Campylobacter bilis (Prokaryotes > Bacteria > Campylobacterota > Campylobacter)
The steps and any description are KEGG's general ones. This genome's genes are matched to them by orthology.

[Reaction sequence 1]
1. 3-Phospho-D-glycerate => 3-Phosphonooxypyruvate. 3-Phospho-D-glycerate + NAD+ <=> 3-Phosphonooxypyruvate + NADH + H+ (R01513, EC 1.1.1.95). Catalysed by D-3-phosphoglycerate dehydrogenase / 2-oxoglutarate reductase: serA (ACEN41_03755).
2. 3-Phosphonooxypyruvate => O-Phospho-L-serine. O-Phospho-L-serine + 2-Oxoglutarate <=> 3-Phosphonooxypyruvate + L-Glutamate (R04173, EC 2.6.1.52). Catalysed by phosphoserine aminotransferase: serC (ACEN41_01170).
3. O-Phospho-L-serine => L-Serine. O-Phospho-L-serine + H2O <=> L-Serine + Orthophosphate (R00582, EC 3.1.3.3). Catalysed by phosphoserine phosphatase: serB (ACEN41_00950).

[Reaction sequence 2 (genes listed for only part of it)]
1. Formaldehyde => Glycerone. Reaction R01440. No gene is listed for this step.
2. Glycerone => Glycerone phosphate. Reaction R01011. No gene is listed for this step.
3. Glycerone phosphate <=> D-Fructose 1,6-bisphosphate. D-Fructose 1,6-bisphosphate <=> Glycerone phosphate + D-Glyceraldehyde 3-phosphate (R01068, EC 4.1.2.13). Catalysed by fructose-bisphosphate aldolase, class II: fbaA (ACEN41_02550).
4. D-Fructose 1,6-bisphosphate => D-Fructose 6-phosphate. D-Fructose 1,6-bisphosphate + H2O <=> D-Fructose 6-phosphate + Orthophosphate (R00762, EC 3.1.3.11). Catalysed by fructose-1,6-bisphosphatase I: ACEN41_03575.

[Further reactions]
  Glycine => L-Serine. 5,10-Methylenetetrahydrofolate + Glycine + H2O <=> Tetrahydrofolate + L-Serine (R00945, EC 2.1.2.1). Catalysed by glycine hydroxymethyltransferase: ACEN41_01515.
  2-Phospho-D-glycerate <=> Phosphoenolpyruvate. 2-Phospho-D-glycerate <=> Phosphoenolpyruvate + H2O (R00658, EC 4.2.1.11). Catalysed by enolase 1/2/3: eno (ACEN41_07240).
  Oxaloacetate => (S)-Malate. (S)-Malate + NAD+ <=> Oxaloacetate + NADH + H+ (R00342, EC 1.1.1.37). Catalysed by malate dehydrogenase: ACEN41_02160.
  Acetate <=> Acetyl phosphate. ATP + Acetate <=> ADP + Acetyl phosphate (R00315, EC 2.7.2.1). Catalysed by acetate kinase: ACEN41_02940.
  (2R)-3-Sulfolactate => 3-Sulfopyruvate. (2R)-3-Sulfolactate + NAD+ <=> 3-Sulfopyruvate + NADH + H+ (R07136, EC 1.1.1.37). Catalysed by malate dehydrogenase: ACEN41_02160.
  L-Serine => 5,10-Methylenetetrahydromethanopterin. L-Serine + 5,6,7,8-Tetrahydromethanopterin <=> 5,10-Methylenetetrahydromethanopterin + Glycine + H2O (R09099, EC 2.1.2.1). Catalysed by glycine hydroxymethyltransferase: ACEN41_01515.
  2-Phospho-D-glycerate <=> 3-Phospho-D-glycerate (R01518, EC 5.4.2.12). Catalysed by 2,3-bisphosphoglycerate-independent phosphoglycerate mutase: gpmI (ACEN41_01705).
  Formate => CO2. Formate + NAD+ <=> H+ + CO2 + NADH (R00519, EC 1.17.1.9). Catalysed by formate dehydrogenase major subunit: ACEN41_06625; formate dehydrogenase iron-sulfur subunit: fdh3B (ACEN41_06620); formate dehydrogenase subunit gamma: ACEN41_06615.
  Trimethylamine N-oxide => Trimethylamine. Trimethylamine + 2 Ferricytochrome c + H2O <=> Trimethylamine N-oxide + 2 Ferrocytochrome c + 2 H+ (R02560, EC 1.7.2.3). Catalysed by trimethylamine-N-oxide reductase (cytochrome c): ACEN41_00865.

[Compounds on the reference map, across all species]
CO2; Pyruvate; Acetyl-CoA; Acetate; Oxaloacetate; Glycine; Glyoxylate; Formate; L-Serine; Formaldehyde; Phosphoenolpyruvate; L-Tyrosine; D-Fructose 6-phosphate; Tetrahydrofolate; Glycerone phosphate; D-Glyceraldehyde 3-phosphate; Methanol; 5,10-Methylenetetrahydrofolate; (S)-Malate; Hydroxypyruvate; Glycerone; 3-Phospho-D-glycerate; D-Ribulose 5-phosphate; Methylamine; Acetyl phosphate; D-Xylulose 5-phosphate; CO; D-Glycerate; 2-Oxoadipate; D-Fructose 1,6-bisphosphate; Tyramine; Dimethylamine; Trimethylamine; Sulfoacetaldehyde; 2-Phospho-D-glycerate; Methanofuran; Coenzyme F420; Formylmethanofuran; O-Phospho-L-serine; S-Formylglutathione; N-Methyl-L-glutamate; Reduced coenzyme F420; Trimethylamine N-oxide; 5,6,7,8-Tetrahydromethanopterin; 5-Formyl-5,6,7,8-tetrahydromethanopterin; Methane; 3-Phosphonooxypyruvate; Coenzyme M; 2-(Methylthio)ethanesulfonate; 5,10-Methenyltetrahydromethanopterin; L-Malyl-CoA; 5,10-Methylenetetrahydromethanopterin; 5-Methyl-5,6,7,8-tetrahydromethanopterin; Coenzyme B; 5-Amino-6-(1-D-ribitylamino)uracil; Coenzyme M 7-mercaptoheptanoylthreonine-phosphate heterodisulfide; 3-Sulfopyruvate; D-arabino-Hex-3-ulose 6-phosphate; (2R)-O-Phospho-3-sulfolactate; (2R)-3-Sulfolactate; S-(Hydroxymethyl)glutathione; (R)-(Homo)2-citrate; 2-Oxopimelate; 2-Oxosuberate; 7-Oxoheptanoic acid; 7-Mercaptoheptanoic acid; 7-Mercaptoheptanoylthreonine; (-)-threo-Iso(homo)2-citrate; (R)-(Homo)3-citrate; (-)-threo-Iso(homo)3-citrate; 5-Methyl-H4SPT; Tetrahydrosarcinapterin; Coenzyme F420-3; Coenzyme F420-1; Coenzyme F420-0; 7,8-Didemethyl-8-hydroxy-5-deazariboflavin; (2S)-Lactyl-2-diphospho-5'-guanosine; (2S)-2-Phospholactate; cis-(Homo)2-aconitate; cis-(Homo)3-aconitate; gamma-Glutamyltyramine; (5-Formylfuran-3-yl)methyl phosphate; [5-(Aminomethyl)furan-3-yl]methyl phosphate; [5-(Aminomethyl)furan-3-yl]methyl diphosphate; (4-{4-[2-(gamma-L-Glutamylamino)ethyl]phenoxymethyl}furan-2-yl)methanamine; 5-Amino-5-(4-hydroxybenzyl)-6-(D-ribitylimino)-5,6-dihydrouracil; Dehydro coenzyme F420-0; Enolpyruvoyl-2-diphospho-5'-guanosine

Name of this pathway: Methane metabolism - Campylobacter bilis
KEGG pathway cbii00680
Class: Metabolism > Energy metabolism

Methane is metabolized principally by methanotrophs and methanogens in the global carbon cycle. Methanotrophs consume methane as the only source of carbon, while methanogens produce methane as a metabolic byproduct. Methylotrophs, which are microorganisms that can obtain energy for growth by oxidizing one-carbon compounds, such as methanol and methane, are situated between methanotrophs and methanogens. Methanogens can obtain energy for growth by converting a limited number of substrates to methane under anaerobic conditions. Three types of methanogenic pathways are known: CO2 to methane, methanol to methane, and acetate to methane. Methanogens use 2-mercaptoethanesulfonate (CoM; coenzyme M) as the terminal methyl carrier in methanogenesis and have four enzymes for CoM biosynthesis. Coenzyme B-Coenzyme M heterodisulfide reductase (Hdr), requiring for the final reaction steps of methanogenic pathway, is divided into two types: cytoplasmic HdrABC in most methanogens and membrane-bound HdrED in Methanosarcina species. In methanotrophs and methyltrophs methane is oxidized to form formaldehyde, which is at the diverging point for further oxidation to CO2 for energy source and assimilation for biosynthesis. There are three pathways that convert formaldehyde to C2 or C3 compounds: serine pathway, ribulose monophosphate pathway, and xylulose monophosphate pathway. The first two pathways are found in prokaryotes and the third is found in yeast. As a special case of methylotrophs, various amines can be used as carbon sources in trimethylamine metabolism.

[Modules complete in this genome]
  Serine biosynthesis, glycerate-3P => serine (M00020)

[Related pathways]
  Glycolysis / Gluconeogenesis; Pentose phosphate pathway; Glycine, serine and threonine metabolism; Lysine biosynthesis; Glyoxylate and dicarboxylate metabolism; Other carbon fixation pathways; Riboflavin metabolism; Folate biosynthesis; Nitrogen metabolism
